MapMan bin: Cell wall organisation > cutin and suberin > export
Species: Eragrostis curvula
Database: MapMan bin assignment (PLAZA 5.0)
Identifier: 21.9.4
Parent bin: Cell wall organisation > cutin and suberin
Child terms with annotated genes: Cell wall organisation > cutin and suberin > export > suberin/cutin lipid exporter (DSO) (2); Cell wall organisation > cutin and suberin > export > cuticular lipid transfer accessory factor (LTPG) (2)

Cell wall organisation > cutin and suberin > export > suberin/cutin lipid exporter (DSO) (2):
EJB05_23926, EJB05_52123

Cell wall organisation > cutin and suberin > export > cuticular lipid transfer accessory factor (LTPG) (2):
EJB05_50527 EJB05_48049
